AGORA2 Lachnospiraceae nov ERR2221344: Starch and sucrose metabolism
Organism: Lachnospiraceae nov ERR2221344
22 reactions and 43 genes.
Reactions are grouped by the subsystem they have in other AGORA2 strains.

1. 1,4-beta-D-Glucan glucohydrolase (BGLA), EC 3.2.1.21
   cellobiose + Water -> 2 D-glucose  (cytoplasm)
   Genes: ERR2221344.contigs.RAST.CDS.3299 or ERR2221344.contigs.RAST.CDS.4444 or ERR2221344.contigs.RAST.CDS.4482 or ERR2221344.contigs.RAST.CDS.1606 or ERR2221344.contigs.RAST.CDS.2277 or ERR2221344.contigs.RAST.CDS.1768 or ERR2221344.contigs.RAST.CDS.1581 or ERR2221344.contigs.RAST.CDS.3306 or ERR2221344.contigs.RAST.CDS.4674 or ERR2221344.contigs.RAST.CDS.4458 or ERR2221344.contigs.RAST.CDS.1604 or ERR2221344.contigs.RAST.CDS.3666 or ERR2221344.contigs.RAST.CDS.1782 or ERR2221344.contigs.RAST.CDS.1662 or ERR2221344.contigs.RAST.CDS.1605 or ERR2221344.contigs.RAST.CDS.7 or ERR2221344.contigs.RAST.CDS.1176 or ERR2221344.contigs.RAST.CDS.546 or ERR2221344.contigs.RAST.CDS.4476 or ERR2221344.contigs.RAST.CDS.866 or ERR2221344.contigs.RAST.CDS.4445 or ERR2221344.contigs.RAST.CDS.1625 or ERR2221344.contigs.RAST.CDS.543 or ERR2221344.contigs.RAST.CDS.1657 or ERR2221344.contigs.RAST.CDS.4672 or ERR2221344.contigs.RAST.CDS.3967 or ERR2221344.contigs.RAST.CDS.3705 or ERR2221344.contigs.RAST.CDS.408
   MetaNetX MNXR6106

2. beta-glucosidase (methyl-alpha-D-glucoside) (MADGBG), EC 3.2.1.21
   Water + alpha-Methyl-D-glucoside <-> D-glucose + methanol  (cytoplasm)
   Genes: ERR2221344.contigs.RAST.CDS.546 or ERR2221344.contigs.RAST.CDS.4445 or ERR2221344.contigs.RAST.CDS.866 or ERR2221344.contigs.RAST.CDS.4476 or ERR2221344.contigs.RAST.CDS.7 or ERR2221344.contigs.RAST.CDS.1176 or ERR2221344.contigs.RAST.CDS.3967 or ERR2221344.contigs.RAST.CDS.3705 or ERR2221344.contigs.RAST.CDS.4672 or ERR2221344.contigs.RAST.CDS.1657 or ERR2221344.contigs.RAST.CDS.408 or ERR2221344.contigs.RAST.CDS.1625 or ERR2221344.contigs.RAST.CDS.543 or ERR2221344.contigs.RAST.CDS.4482 or ERR2221344.contigs.RAST.CDS.1606 or ERR2221344.contigs.RAST.CDS.4444 or ERR2221344.contigs.RAST.CDS.3299 or ERR2221344.contigs.RAST.CDS.3666 or ERR2221344.contigs.RAST.CDS.1604 or ERR2221344.contigs.RAST.CDS.1662 or ERR2221344.contigs.RAST.CDS.1782 or ERR2221344.contigs.RAST.CDS.1605 or ERR2221344.contigs.RAST.CDS.1581 or ERR2221344.contigs.RAST.CDS.3306 or ERR2221344.contigs.RAST.CDS.2277 or ERR2221344.contigs.RAST.CDS.1768 or ERR2221344.contigs.RAST.CDS.4458 or ERR2221344.contigs.RAST.CDS.4674
   MetaNetX MNXR94312

3. beta-glucosidase (MBDGBG), EC 3.2.1.21
   Water + beta-Methylglucoside <-> D-glucose + methanol  (cytoplasm)
   Genes: ERR2221344.contigs.RAST.CDS.1625 or ERR2221344.contigs.RAST.CDS.543 or ERR2221344.contigs.RAST.CDS.3967 or ERR2221344.contigs.RAST.CDS.3705 or ERR2221344.contigs.RAST.CDS.4672 or ERR2221344.contigs.RAST.CDS.1657 or ERR2221344.contigs.RAST.CDS.408 or ERR2221344.contigs.RAST.CDS.7 or ERR2221344.contigs.RAST.CDS.1176 or ERR2221344.contigs.RAST.CDS.546 or ERR2221344.contigs.RAST.CDS.4445 or ERR2221344.contigs.RAST.CDS.866 or ERR2221344.contigs.RAST.CDS.4476 or ERR2221344.contigs.RAST.CDS.1581 or ERR2221344.contigs.RAST.CDS.3306 or ERR2221344.contigs.RAST.CDS.2277 or ERR2221344.contigs.RAST.CDS.1768 or ERR2221344.contigs.RAST.CDS.4458 or ERR2221344.contigs.RAST.CDS.4674 or ERR2221344.contigs.RAST.CDS.3666 or ERR2221344.contigs.RAST.CDS.1604 or ERR2221344.contigs.RAST.CDS.1782 or ERR2221344.contigs.RAST.CDS.1662 or ERR2221344.contigs.RAST.CDS.1605 or ERR2221344.contigs.RAST.CDS.4444 or ERR2221344.contigs.RAST.CDS.3299 or ERR2221344.contigs.RAST.CDS.4482 or ERR2221344.contigs.RAST.CDS.1606
   MetaNetX MNXR94313

4. Maltose phosphorylase (MLTP4), EC 2.4.1.8
   Maltose + hydrogenphosphate <-> beta D-Glucose 1-phosphate + D-glucose  (cytoplasm)
   Genes: (ERR2221344.contigs.RAST.CDS.3045 or ERR2221344.contigs.RAST.CDS.3031) and (ERR2221344.contigs.RAST.CDS.3045 or ERR2221344.contigs.RAST.CDS.3031)
   MetaNetX MNXR93724

5. alpha,alpha-Trehalose:orthophosphate beta-D-glucosyltransferase (TREGLUDR2), EC 2.4.1.64
   hydrogenphosphate + Trehalose <-> beta D-Glucose 1-phosphate + D-glucose  (cytoplasm)
   Genes: (ERR2221344.contigs.RAST.CDS.3031 or ERR2221344.contigs.RAST.CDS.3045) and (ERR2221344.contigs.RAST.CDS.3031 or ERR2221344.contigs.RAST.CDS.3045)
   MetaNetX MNXR93767

6. Maltodextrin glucosidase (dextrin) (DEXTRINASE), EC 3.2.1.20
   Dextrin + 5 Water -> 6 D-glucose  (cytoplasm)
   Genes: ERR2221344.contigs.RAST.CDS.475 or ERR2221344.contigs.RAST.CDS.4914
   MetaNetX MNXR94314

7. beta-fructofuranosidase (FFSD), EC 3.2.1.26
   Water + Sucrose 6-phosphate -> D-Fructose + D-Glucose 6-phosphate  (cytoplasm)
   Genes: ERR2221344.contigs.RAST.CDS.3062 or ERR2221344.contigs.RAST.CDS.378
   MetaNetX MNXR82862

8. glycogen synthase (ADPGlc) (GLCS1), EC 2.4.1.21
   ADP alpha-D-glucoside(2-) -> ADP + Glycogen + proton  (cytoplasm)
   Genes: ERR2221344.contigs.RAST.CDS.1135
   MetaNetX MNXR80378

9. glycogen phosphorylase (GLCP)
   Glycogen + hydrogenphosphate -> D-Glucose 1-phosphate  (cytoplasm)
   Genes: ERR2221344.contigs.RAST.CDS.530
   MetaNetX MNXR93939

10. Glucose-1-phosphate cytidylyltransferase (EC 2.7.7.33) (G1PCT)
   CTP + D-Glucose 1-phosphate + proton <-> CDPglucose + Diphosphate  (cytoplasm)
   Genes: ERR2221344.contigs.RAST.CDS.4734
   MetaNetX MNXR71287

11. Isomaltose 6-alpha-D-glucanohydrolase (ISOMALT), EC 3.2.1.10
   Water + Isomaltose, Brachiose -> 2 D-glucose  (cytoplasm)
   Genes: ERR2221344.contigs.RAST.CDS.4914 or ERR2221344.contigs.RAST.CDS.475
   MetaNetX MNXR93734

12. Amylomaltase (maltotriose) (AMALT1), EC 2.4.1.25
   Maltose + maltotriose -> D-glucose + Maltotetraose  (cytoplasm)
   Genes: ERR2221344.contigs.RAST.CDS.4053 or ERR2221344.contigs.RAST.CDS.3174
   MetaNetX MNXR94163

13. Amylomaltase (maltotetraose) (AMALT2), EC 2.4.1.25
   Maltose + Maltotetraose -> D-glucose + maltopentaose  (cytoplasm)
   Genes: ERR2221344.contigs.RAST.CDS.3174 or ERR2221344.contigs.RAST.CDS.4053
   MetaNetX MNXR94164

14. Amylomaltase (maltopentaose) (AMALT3), EC 2.4.1.25
   Maltose + maltopentaose -> D-glucose + Maltohexaose  (cytoplasm)
   Genes: ERR2221344.contigs.RAST.CDS.3174 or ERR2221344.contigs.RAST.CDS.4053
   MetaNetX MNXR94165

15. Amylomaltase (maltohexaose) (AMALT4), EC 2.4.1.25
   Maltose + Maltohexaose -> D-glucose + maltoheptaose  (cytoplasm)
   Genes: ERR2221344.contigs.RAST.CDS.3174 or ERR2221344.contigs.RAST.CDS.4053
   MetaNetX MNXR94166

16. Maltodextrin glucosidase (maltoheptaose) (MLTG5), EC 3.2.1.1
   Water + maltoheptaose -> D-glucose + Maltohexaose  (cytoplasm)
   Genes: ERR2221344.contigs.RAST.CDS.4914 or ERR2221344.contigs.RAST.CDS.475
   MetaNetX MNXR94230

17. Maltodextrin glucosidase (maltohexaose) (MLTG4), EC 3.2.1.1
   Water + Maltohexaose -> D-glucose + maltopentaose  (cytoplasm)
   Genes: ERR2221344.contigs.RAST.CDS.475 or ERR2221344.contigs.RAST.CDS.4914
   MetaNetX MNXR94229

18. Maltodextrin glucosidase (maltopentaose) (MLTG3), EC 3.2.1.1
   Water + maltopentaose -> D-glucose + Maltotetraose  (cytoplasm)
   Genes: ERR2221344.contigs.RAST.CDS.475 or ERR2221344.contigs.RAST.CDS.4914
   MetaNetX MNXR93798

19. Maltodextrin glucosidase (maltotetraose) (MLTG2), EC 3.2.1.1
   Water + Maltotetraose -> D-glucose + maltotriose  (cytoplasm)
   Genes: ERR2221344.contigs.RAST.CDS.475 or ERR2221344.contigs.RAST.CDS.4914
   MetaNetX MNXR94228

20. Maltodextrin Glucosidase (Maltotriose) (MLTG1), EC 3.2.1.20
   Water + maltotriose -> D-glucose + Maltose  (cytoplasm)
   Genes: ERR2221344.contigs.RAST.CDS.4914 or ERR2221344.contigs.RAST.CDS.475
   MetaNetX MNXR101619

21. Alpha-Glucosidase (MALT), EC 3.2.1.20
   Water + Maltose -> 2 D-glucose  (cytoplasm)
   Genes: ERR2221344.contigs.RAST.CDS.475 or ERR2221344.contigs.RAST.CDS.4914 or ERR2221344.contigs.RAST.CDS.2988 or ERR2221344.contigs.RAST.CDS.1511
   KEGG R00028; MetaNetX MNXR101350

22. maltose O-acetyltransferase (MALTATr), EC 2.3.1.79
   Acetyl-CoA + Maltose <-> Acetyl-maltose + Coenzyme A  (cytoplasm)
   Genes: ERR2221344.contigs.RAST.CDS.1952 or ERR2221344.contigs.RAST.CDS.2844
   MetaNetX MNXR3392